Organism: Ananas comosus
Source: PineappleCyc enzyme list, placed on PMN pathways by enzyme name (computationally predicted pathway/genome database)

Steps:
1. a [glycerolipid]-linoleate + 2 reduced ferredoxin [iron-sulfur] cluster + dioxygen + 2 H+ => a [glycerolipid]-α-linolenate + 2 oxidized ferredoxin [iron-sulfur] cluster + 2 H2O (EC 1.14.19.35)
   enzyme: linolenoyl-lipid 15-desaturase, encoded by Aco012472, Aco001563
2. a [glycerolipid]-linoleate + 2 ferrocytochrome b5 + dioxygen + 2 H+ => a [glycerolipid]-α-linolenate + 2 ferricytochrome b5 + 2 H2O (EC 1.14.19.25)
   enzyme: linolenoyl-lipid 15-desaturase, encoded by Aco012472, Aco001563

Genes (2): Aco012472, Aco001563

This is the pathway α-linolenate biosynthesis I (plants and red algae)

Identifier: PWY-5997
Pathway class: α-Linolenate Biosynthesis
Linked pathways: a [glycerolipid]-α-linolenate -> arachidonate biosynthesis I (6-desaturase, lower eukaryotes)
Evidence in the reference record: computational

Summary (from the reference record of this pathway):
General Background α-linolenate (often refferred to as simply linolenate) is a polyunsaturated fatty acid (18:3) that is an important constituent of plant membranes. It is also known as an ω-3 fatty acid, referring to the position of the first double bond from the methyl end of the fatty acid. Seed oils are the richest sources of α-linolenate, especially those of rapeseed (canola), soybeans, walnuts, flaxseed (Linseed), perilla, chia and hemp. It is also common in the lipids that are found in thylakoid membranes in the green leaves of broadleaf plants, and in cyanobacteria and alga [PMID 4621688, 414660]. α-linolenate is an essential fatty acid for animals, and is considered an essential dietary requirement for all mammals. About This Pathway In all plant tissues, the major glycerolipids are first synthesized using only palmityl (16:0) and oleoyl (18:1) acyl groups, the products of the plastidic saturated fatty acid synthesis (see palmitate biosynthesis II (bacteria and plants), stearate biosynthesis II (plants) and oleate biosynthesis I (plants)). Subsequent desaturation of the fatty acids to the highly unsaturated forms typical of the membranes of plant cells is carried while they are already attached to lipids. Most of the oleoyl-[acp] is released from the [acp]-moiety and exported from the plastid to the endoplasmic reticulum (ER), and is converted to oleoyl-CoA in the process by the plastidic acyl-CoA synthetase. The oleoyl-CoA is incorporated into lipids, forming a 1,2-diacyl-sn-glycerol-3-phosphate, a diacylglycerol, and a phosphatidylcholine. Further desaturation of the oleoyl groups to linoleoyl groups in the ER occurrs while incorporated into lipids. The first step, which produces a lipid linoleoyl group, is catalyzed by the fatty acyl Δ15 desaturase (endoplasmic reticulum), encoded by the FAD2 gene. The second step, which produces a lipid α-linolenoyl group, is catalyzed by the FAD3-encoded fatty acyl Δ15 desaturase (endoplasmic reticulum). A smaller portion of the oleoyl-[acp] molecules can be incorporated into a 1,2-diacyl-sn-glycerol-3-phosphate and a diacylglycerol within the chloroplast. In this case, the desaturation to a lipid linoleoyl group occurs by a plastidic desaturase, which is encoded by the FAD6 gene, and further desaturation into a lipid α-linolenoyl group is catalyzed by two plastidic desaturases, encoded by the FAD7 and FAD8 genes [PMID 12232435, 11814526].
